# Methane metabolism - Akkermansia biwaensis
KEGG pathway abiw00680
Organism: Akkermansia biwaensis (Prokaryotes > Bacteria > Verrucomicrobiota > Akkermansia)
Derived from the reference map by orthology, which does not show that the pathway is active here.
Class: Metabolism > Energy metabolism

Methane is metabolized principally by methanotrophs and methanogens in the global carbon cycle. Methanotrophs consume methane as the only source of carbon, while methanogens produce methane as a metabolic byproduct. Methylotrophs, which are microorganisms that can obtain energy for growth by oxidizing one-carbon compounds, such as methanol and methane, are situated between methanotrophs and methanogens. Methanogens can obtain energy for growth by converting a limited number of substrates to methane under anaerobic conditions. Three types of methanogenic pathways are known: CO2 to methane, methanol to methane, and acetate to methane. Methanogens use 2-mercaptoethanesulfonate (CoM; coenzyme M) as the terminal methyl carrier in methanogenesis and have four enzymes for CoM biosynthesis. Coenzyme B-Coenzyme M heterodisulfide reductase (Hdr), requiring for the final reaction steps of methanogenic pathway, is divided into two types: cytoplasmic HdrABC in most methanogens and membrane-bound HdrED in Methanosarcina species. In methanotrophs and methyltrophs methane is oxidized to form formaldehyde, which is at the diverging point for further oxidation to CO2 for energy source and assimilation for biosynthesis. There are three pathways that convert formaldehyde to C2 or C3 compounds: serine pathway, ribulose monophosphate pathway, and xylulose monophosphate pathway. The first two pathways are found in prokaryotes and the third is found in yeast. As a special case of methylotrophs, various amines can be used as carbon sources in trimethylamine metabolism.

## Formaldehyde assimilation, ribulose monophosphate pathway (module M00345, partly present)
Step 1: D-Ribulose 5-phosphate + Formaldehyde => D-arabino-Hex-3-ulose 6-phosphate. Reaction R05338. No gene is listed for this step.
Step 2: D-arabino-Hex-3-ulose 6-phosphate => D-Fructose 6-phosphate. Reaction R05339. No gene is listed for this step.
Step 3: D-Fructose 6-phosphate => D-Fructose 1,6-bisphosphate. ATP + D-Fructose 6-phosphate <=> ADP + D-Fructose 1,6-bisphosphate (R00756, EC 2.7.1.11). Catalysed by 6-phosphofructokinase 1: pfkA1 (Abiwalacus_16950); ATP-dependent phosphofructokinase / diphosphate-dependent phosphofructokinase: pfp (Abiwalacus_00690), pfkA (Abiwalacus_02800).
Step 4: D-Fructose 1,6-bisphosphate <=> D-Glyceraldehyde 3-phosphate. D-Fructose 1,6-bisphosphate <=> Glycerone phosphate + D-Glyceraldehyde 3-phosphate (R01068, EC 4.1.2.13). Catalysed by fructose-bisphosphate aldolase, class II: fba (Abiwalacus_08440).

## Further reactions
- Glycine => L-Serine. 5,10-Methylenetetrahydrofolate + Glycine + H2O <=> Tetrahydrofolate + L-Serine (R00945, EC 2.1.2.1). Catalysed by glycine hydroxymethyltransferase: Abiwalacus_01110.
- 2-Phospho-D-glycerate <=> Phosphoenolpyruvate. 2-Phospho-D-glycerate <=> Phosphoenolpyruvate + H2O (R00658, EC 4.2.1.11). Catalysed by enolase 1/2/3: eno_1 (Abiwalacus_09420), eno_2 (Abiwalacus_15900).
- Oxaloacetate => (S)-Malate. (S)-Malate + NAD+ <=> Oxaloacetate + NADH + H+ (R00342, EC 1.1.1.37). Catalysed by malate dehydrogenase: mdh (Abiwalacus_03430).
- Acetyl phosphate <=> Acetyl-CoA. Acetyl-CoA + Orthophosphate <=> CoA + Acetyl phosphate (R00230, EC 2.3.1.8). Catalysed by phosphate acetyltransferase: pta (Abiwalacus_03500).
- (2R)-3-Sulfolactate => 3-Sulfopyruvate. (2R)-3-Sulfolactate + NAD+ <=> 3-Sulfopyruvate + NADH + H+ (R07136, EC 1.1.1.37). Catalysed by malate dehydrogenase: mdh.
- 3-Phospho-D-glycerate => 3-Phosphonooxypyruvate. 3-Phospho-D-glycerate + NAD+ <=> 3-Phosphonooxypyruvate + NADH + H+ (R01513, EC 1.1.1.95). Catalysed by D-3-phosphoglycerate dehydrogenase / 2-oxoglutarate reductase: serA (Abiwalacus_08170).
- L-Serine => 5,10-Methylenetetrahydromethanopterin. L-Serine + 5,6,7,8-Tetrahydromethanopterin <=> 5,10-Methylenetetrahydromethanopterin + Glycine + H2O (R09099, EC 2.1.2.1). Catalysed by glycine hydroxymethyltransferase: Abiwalacus_01110.
- 2-Phospho-D-glycerate <=> 3-Phospho-D-glycerate (R01518, EC 5.4.2.11, 5.4.2.12). Catalysed by 2,3-bisphosphoglycerate-dependent phosphoglycerate mutase: gpmA (Abiwalacus_10300); 2,3-bisphosphoglycerate-independent phosphoglycerate mutase: gpmI (Abiwalacus_05650).
